Organism: Ostreococcus lucimarinus
Source: MapMan bin assignment (Mercator4 X4, Ensembl Plants 39)

Mercaptopyruvate sulfurtransferase (1):
- OSTLU_13229 (hypothetical protein)

Sulfur dioxygenase (1):
OSTLU_38033

MapMan bin: Amino acid metabolism > degradation > cysteine
Identifier: 4.2.6
Parent bin: Amino acid metabolism > degradation
Child terms with annotated genes: Amino acid metabolism > degradation > cysteine > mercaptopyruvate sulfurtransferase (1); Amino acid metabolism > degradation > cysteine > sulfur dioxygenase (1)
